Organism: Calamus simplicifolius
Source: MapMan bin assignment (PLAZA 5.0)

Genes assigned to this bin (1):
- CALSI_Maker00009623

MapMan bin: Cell cycle organisation > germline development > gamete fusion > gamete fusion factor (DMP8-9)
Identifier: 13.7.2.2
Parent bin: Cell cycle organisation > germline development > gamete fusion
